# Cytoskeleton organisation > actin and tubulin folding > post-CCT Tubulin folding pathway > TFC tubulin folding cofactors > cofactor (TFC-B)

Organism: Lactuca sativa
Source: MapMan bin assignment (PLAZA 5.0)

Genes assigned to this bin (1):
- Lsat_1_v5_gn_0_460

Identifier: 20.3.3.1.2
Parent bin: Cytoskeleton organisation > actin and tubulin folding > post-CCT Tubulin folding pathway > TFC tubulin folding cofactors
